Putrescine degradation in Cyanoderma ruficeps

Class: Amine and polyamine degradation. Proteins placed by automatic annotation (unreviewed entries).

Sub-pathway: N-acetylputrescine from putrescine
Step 1 of 1: diamine N-acetyltransferase (EC 2.3.1.57). Genes: ENSCRFG00000008711.1 (A0A8C3QTQ4)
  an alkane-alpha,omega-diamine + acetyl-CoA = an N-acetylalkane-alpha,omega-diamine + CoA + H(+) [RHEA:11116]
  spermidine + acetyl-CoA = N(1)-acetylspermidine + CoA + H(+) [RHEA:28150]
  spermine + acetyl-CoA = N(1)-acetylspermine + CoA + H(+) [RHEA:33099]
